EMBL GEMs Desulfamplus magnetovallimortis: Transport, Inner Membrane
Organism: Desulfamplus magnetovallimortis
102 reactions and 65 genes.
The model file names no subsystems; reactions are grouped by the subsystem or pathway that their identifiers have in BiGG, VMH, KEGG or MetaCyc, so a group may be only a fragment of its pathway.

- Sodium [periplasm] + 3-Methylbutanoic acid [periplasm] -> Sodium [cytosol] + 3-Methylbutanoic acid [cytosol]. Na+/Isovalerate symport (periplasm), no gene assigned.
- H+ [periplasm] + 4-Hydroxyphenylacetate [periplasm] -> H+ [cytosol] + 4-Hydroxyphenylacetate [cytosol]. 4 hydroxyphenylacetate transport in via proton symport periplasm, encoded by WP_080804547.1 or WP_080805573.1.
- Acetate [periplasm] + Sodium [periplasm] <-> Acetate [cytosol] + Sodium [cytosol]. Na+/Acetate symport (periplasm), encoded by WP_080801511.1.
- ATP [cytosol] + H2O [cytosol] + L-Alanine [periplasm] -> ADP [cytosol] + L-Alanine [cytosol] + H+ [cytosol] + Phosphate [cytosol]. L-alanine transport via ABC system (periplasm), encoded by (WP_080797707.1 and WP_080803874.1 and WP_080803880.1 and WP_080803883.1 and WP_080804180.1) or (WP_080803874.1 and WP_080803877.1 and WP_080803880.1 and WP_080803883.1 and WP_080804180.1).
- ATP [cytosol] + H2O [cytosol] + D-Alanyl-D-alanine [periplasm] -> ADP [cytosol] + D-Alanyl-D-alanine [cytosol] + H+ [cytosol] + Phosphate [cytosol]. D-alanyl-D-alanine (DalaDala) transport via ABC system (periplasm), encoded by WP_080800791.1 and WP_080800793.1 and WP_080800796.1 and WP_080800799.1 and WP_080800805.1.
- Arsenite [cytosol] + Sodium [periplasm] -> Sodium [cytosol] + Arsenite [periplasm]. Arsenite transporter via sodium antiport (periplasm), encoded by WP_080801748.1.
- Arsenite [cytosol] + ATP [cytosol] + H2O [cytosol] -> ADP [cytosol] + H+ [cytosol] + Phosphate [cytosol] + Arsenite [periplasm]. Arsenite efflux via ATP hydrolysis (periplasm) (EC 3.6.3.16), encoded by WP_080798227.1.
- ATP [cytosol] + H2O [cytosol] + L-Aspartate [periplasm] -> ADP [cytosol] + L-Aspartate [cytosol] + H+ [cytosol] + Phosphate [cytosol]. L-aspartate transport via ABC system (periplasm) (EC 3.6.3.21), encoded by WP_080803690.1 and WP_080803693.1 and WP_080803696.1 and WP_080803807.1.
- H+ [periplasm] + Butanol [periplasm] <-> H+ [cytosol] + Butanol [cytosol]. Butanol transport via proton symport (periplasm), no gene assigned.
- ATP [cytosol] + H2O [cytosol] + Butanesulfonate [periplasm] -> ADP [cytosol] + Butanesulfonate [cytosol] + H+ [cytosol] + Phosphate [cytosol]. Butanesulfonate transport via ABC system (periplasm), encoded by WP_080797787.1 and WP_080798498.1 and WP_080802092.1.
- Cadmium [cytosol] + H+ [periplasm] + Potassium [periplasm] -> H+ [cytosol] + Potassium [cytosol] + Cadmium [periplasm]. Cadmium (Cd+2) transport out via proton antiport (periplasm), encoded by WP_080800104.1 and WP_080800107.1 and WP_080801091.1 and WP_080805389.1.
- ATP [cytosol] + H2O [cytosol] + Cys-Gly [periplasm] -> ADP [cytosol] + Cys-Gly [cytosol] + H+ [cytosol] + Phosphate [cytosol]. L-Cysteinylglycine (Cys-Gly) transport via ABC system (periplasm), encoded by WP_080800791.1 and WP_080800793.1 and WP_080800796.1 and WP_080800799.1 and WP_080800805.1.
- Choline [periplasm] + H+ [periplasm] -> Choline [cytosol] + H+ [cytosol]. Choline transport via proton symport (periplasm), encoded by WP_080807957.1.
- Phosphoenolpyruvate [cytosol] + N,N'-diacetylchitobiose [periplasm] -> Diacetylchitobiose-6-phosphate [cytosol] + Pyruvate [cytosol]. Chitobiose transport via PEP:Pyr PTS (periplasm), encoded by WP_080799012.1.
- CO2 [periplasm] <-> CO2 [cytosol]. CO2 transporter via diffusion (periplasm), spontaneous (no gene).
- Co2+ [cytosol] + H+ [periplasm] + Potassium [periplasm] -> H+ [cytosol] + Potassium [cytosol] + Co2+ [periplasm]. Cobalt transport out via proton antiporter (periplasm), encoded by WP_080800104.1 and WP_080800107.1 and WP_080801091.1 and WP_080805389.1.
- D-Alanine [periplasm] + H+ [periplasm] -> D-Alanine [cytosol] + H+ [cytosol]. D-alanine transport in via proton symport (periplasm), no gene assigned.
- ATP [cytosol] + H2O [cytosol] + Ethanesulfonate [periplasm] -> ADP [cytosol] + Ethanesulfonate [cytosol] + H+ [cytosol] + Phosphate [cytosol]. Ethanesulfonate transport via ABC system (periplasm), encoded by WP_080797787.1 and WP_080798498.1 and WP_080802092.1.
- Ethanol [periplasm] <-> Ethanol [cytosol]. Ethanol reversible transport via diffusion (periplasm), spontaneous (no gene).
- GTP [cytosol] + H2O [cytosol] + Fe3+ [periplasm] -> Fe3+ [cytosol] + GDP [cytosol] + H+ [cytosol] + Phosphate [cytosol]. Iron (III) transport via ABC system (GTP) (periplasm), encoded by WP_080798299.1.
- Enterochelin [cytosol] + H+ [periplasm] -> H+ [cytosol] + Enterochelin [periplasm]. Enterochelin transport (secretion), no gene assigned.
- ATP [cytosol] + H2O [cytosol] + Sn-Glycero-3-phosphocholine [periplasm] -> ADP [cytosol] + Sn-Glycero-3-phosphocholine [cytosol] + H+ [cytosol] + Phosphate [cytosol]. Sn-glycerol-3-phosphocholine transport via ABC system (periplasm), encoded by (WP_080804708.1 and WP_080804709.1 and WP_080804710.1 and WP_080804711.1) or (WP_080804708.1 and WP_080804709.1 and WP_080804710.1 and WP_080807522.1).
- ATP [cytosol] + H2O [cytosol] + Sn-Glycero-3-phosphoethanolamine [periplasm] -> ADP [cytosol] + Sn-Glycero-3-phosphoethanolamine [cytosol] + H+ [cytosol] + Phosphate [cytosol]. Sn-glycerol-3-phosphoethanolamine transport via ABC system (periplasm), encoded by (WP_080804708.1 and WP_080804709.1 and WP_080804710.1 and WP_080804711.1) or (WP_080804708.1 and WP_080804709.1 and WP_080804710.1 and WP_080807522.1).
- ATP [cytosol] + H2O [cytosol] + Glycerophosphoglycerol [periplasm] -> ADP [cytosol] + Glycerophosphoglycerol [cytosol] + H+ [cytosol] + Phosphate [cytosol]. Sn-glycerol-3-phosphoglycerol transport via ABC system (periplasm), encoded by (WP_080804708.1 and WP_080804709.1 and WP_080804710.1 and WP_080804711.1) or (WP_080804708.1 and WP_080804709.1 and WP_080804710.1 and WP_080807522.1).
- ATP [cytosol] + H2O [cytosol] + Sn-Glycero-3-phospho-1-inositol [periplasm] -> ADP [cytosol] + Sn-Glycero-3-phospho-1-inositol [cytosol] + H+ [cytosol] + Phosphate [cytosol]. Sn-glycerol-3-phosphoethanolamine transport via ABC system (periplasm), encoded by (WP_080804708.1 and WP_080804709.1 and WP_080804710.1 and WP_080804711.1) or (WP_080804708.1 and WP_080804709.1 and WP_080804710.1 and WP_080807522.1).
- ATP [cytosol] + H2O [cytosol] + Glycerophosphoserine [periplasm] -> ADP [cytosol] + Glycerophosphoserine [cytosol] + H+ [cytosol] + Phosphate [cytosol]. Sn-glycerol-3-phosphoserine transport via ABC system (periplasm), encoded by (WP_080804708.1 and WP_080804709.1 and WP_080804710.1 and WP_080804711.1) or (WP_080804708.1 and WP_080804709.1 and WP_080804710.1 and WP_080807522.1).
- ATP [cytosol] + H2O [cytosol] + L-Glutamine [periplasm] -> ADP [cytosol] + L-Glutamine [cytosol] + H+ [cytosol] + Phosphate [cytosol]. L-glutamine transport via ABC system (periplasm) (EC 3.6.3.21), encoded by (WP_080797608.1 and WP_087881794.1) or (WP_080805437.1 and WP_080805439.1 and WP_087881794.1).
- ATP [cytosol] + H2O [cytosol] + L-Glutamate [periplasm] -> ADP [cytosol] + L-Glutamate [cytosol] + H+ [cytosol] + Phosphate [cytosol]. L-glutamate transport via ABC system (periplasm) (EC 3.6.3.21), encoded by WP_080803690.1 and WP_080803693.1 and WP_080803696.1 and WP_080803807.1.
- ATP [cytosol] + H2O [cytosol] + Glycerol 3-phosphate [periplasm] -> ADP [cytosol] + Glycerol 3-phosphate [cytosol] + H+ [cytosol] + Phosphate [cytosol]. Sn-Glycerol 3-phosphate transport via ABC system (periplasm) (EC 3.6.3.20), encoded by (WP_080804708.1 and WP_080804709.1 and WP_080804710.1 and WP_080804711.1) or (WP_080804708.1 and WP_080804709.1 and WP_080804710.1 and WP_080807522.1).
- Glycolate [periplasm] + Sodium [periplasm] -> Glycolate [cytosol] + Sodium [cytosol]. Glycolate transport via sodium symport (periplasm), encoded by WP_080801511.1.
- Glycerol [cytosol] <-> Glycerol [periplasm]. Glycerol transport via channel (periplasm), spontaneous (no gene).
- H2O [periplasm] <-> H2O [cytosol]. H2O transport via diffusion (periplasm), spontaneous (no gene).
- H2 [periplasm] <-> H2 [cytosol]. Hydrogen transport diffusion (periplasm), spontaneous (no gene).
- H+ [periplasm] + Hexanoate (n-C6:0) [periplasm] <-> H+ [cytosol] + Hexanoate (n-C6:0) [cytosol]. Hexanoate transport via proton symport, reversible (periplasm), no gene assigned.
- ATP [cytosol] + H2O [cytosol] + L-Histidine [periplasm] -> ADP [cytosol] + H+ [cytosol] + L-Histidine [cytosol] + Phosphate [cytosol]. L-histidine transport via ABC system (periplasm) (EC 3.6.3.21), encoded by (WP_080797608.1 and WP_087881794.1) or (WP_080803690.1 and WP_080803693.1 and WP_080803696.1 and WP_080803807.1).
- ATP [cytosol] + H2O [cytosol] + L-Isoleucine [periplasm] -> ADP [cytosol] + H+ [cytosol] + L-Isoleucine [cytosol] + Phosphate [cytosol]. L-isoleucine transport via ABC system (periplasm), encoded by (WP_080801052.1 and WP_080803883.1 and WP_080806342.1 and WP_080806470.1) or (WP_080803690.1 and WP_080803693.1 and WP_080803696.1 and WP_080803807.1) or (WP_080797707.1 and WP_080803874.1 and WP_080803880.1 and WP_080803883.1 and WP_080804180.1) or (WP_080803874.1 and WP_080803877.1 and WP_080803880.1 and WP_080803883.1 and WP_080804180.1).
- ATP [cytosol] + H2O [cytosol] + Isethionic acid [periplasm] -> ADP [cytosol] + H+ [cytosol] + Isethionic acid [cytosol] + Phosphate [cytosol]. Isethionate transport via ABC system (periplasm), encoded by WP_080797787.1 and WP_080798498.1 and WP_080802092.1.
- ATP [cytosol] + H2O [cytosol] + KDO(2)-lipid IV(A) [cytosol] -> ADP [cytosol] + H+ [cytosol] + Phosphate [cytosol] + KDO(2)-lipid IV(A) [periplasm]. KDO(2)-lipid IV A transport via ABC system (periplasm), encoded by WP_080799006.1 or WP_080807611.1.
- ATP [cytosol] + H2O [cytosol] + L-Leucine [periplasm] -> ADP [cytosol] + H+ [cytosol] + L-Leucine [cytosol] + Phosphate [cytosol]. L-leucine transport via ABC system (periplasm), encoded by (WP_080801052.1 and WP_080803883.1 and WP_080806342.1 and WP_080806470.1) or (WP_080803690.1 and WP_080803693.1 and WP_080803696.1 and WP_080803807.1) or (WP_080803877.1 and WP_080803880.1 and WP_080803883.1 and WP_080804180.1) or (WP_080797707.1 and WP_080803874.1 and WP_080803880.1 and WP_080803883.1 and WP_080804180.1) or (WP_080803874.1 and WP_080803877.1 and WP_080803880.1 and WP_080803883.1 and WP_080804180.1).
- Methanol [periplasm] <-> Methanol [cytosol]. Methanol reversible transport via diffusion (periplasm), spontaneous (no gene).
- ATP [cytosol] + H2O [cytosol] + L-Methionine [periplasm] -> ADP [cytosol] + H+ [cytosol] + L-Methionine [cytosol] + Phosphate [cytosol]. L-methionine transport via ABC system (periplasm), encoded by WP_080803690.1 and WP_080803693.1 and WP_080803696.1 and WP_080803807.1.
- ATP [cytosol] + H2O [cytosol] + Methanesulfonate [periplasm] -> ADP [cytosol] + H+ [cytosol] + Methanesulfonate [cytosol] + Phosphate [cytosol]. Methanesulfonate transport via ABC system (periplasm), encoded by WP_080797787.1 and WP_080798498.1 and WP_080802092.1.
- Nickel [cytosol] + H+ [periplasm] + Potassium [periplasm] -> H+ [cytosol] + Potassium [cytosol] + Nickel [periplasm]. Nickel transport out via antiport (periplasm), encoded by WP_080800104.1 and WP_080800107.1 and WP_080801091.1 and WP_080805389.1.
- H+ [periplasm] + Nitrate [periplasm] -> H+ [cytosol] + Nitrate [cytosol]. Nitrate transport in via proton symport (periplasm), no gene assigned.
- Formate [cytosol] + Oxalate [periplasm] <-> Oxalate [cytosol] + Formate [periplasm]. Oxalate:Formate antiporter (periplasm), encoded by WP_080797593.1.
- ATP [cytosol] + H2O [cytosol] + 1,2-didodecanoyl-sn-glycerol 3-phosphate [cytosol] -> ADP [cytosol] + H+ [cytosol] + Phosphate [cytosol] + 1,2-didodecanoyl-sn-glycerol 3-phosphate [periplasm]. Phosphatidate transport via ABC system (n-C12:0, periplasm), encoded by WP_080799006.1 or WP_080807611.1.
- ATP [cytosol] + H2O [cytosol] + 1,2-ditetradecanoyl-sn-glycerol 3-phosphate [cytosol] -> ADP [cytosol] + H+ [cytosol] + Phosphate [cytosol] + 1,2-ditetradecanoyl-sn-glycerol 3-phosphate [periplasm]. Phosphatidate transport via ABC system (n-C14:0, periplasm), encoded by WP_080799006.1 or WP_080807611.1.
- ATP [cytosol] + H2O [cytosol] + 1,2-ditetradec-7-enoyl-sn-glycerol 3-phosphate [cytosol] -> ADP [cytosol] + H+ [cytosol] + Phosphate [cytosol] + 1,2-ditetradec-7-enoyl-sn-glycerol 3-phosphate [periplasm]. Phosphatidate transport via ABC system (n-C14:1, periplasm), encoded by WP_080799006.1 or WP_080807611.1.
- ATP [cytosol] + H2O [cytosol] + 1,2-dihexadecanoyl-sn-glycerol 3-phosphate [cytosol] -> ADP [cytosol] + H+ [cytosol] + Phosphate [cytosol] + 1,2-dihexadecanoyl-sn-glycerol 3-phosphate [periplasm]. Phosphatidate transport via ABC system (n-C16:0, periplasm), encoded by WP_080799006.1 or WP_080807611.1.
- ATP [cytosol] + H2O [cytosol] + 1,2-dihexadec-9-enoyl-sn-glycerol 3-phosphate [cytosol] -> ADP [cytosol] + H+ [cytosol] + Phosphate [cytosol] + 1,2-dihexadec-9-enoyl-sn-glycerol 3-phosphate [periplasm]. Phosphatidate transport via ABC system (n-C16:1, periplasm), encoded by WP_080799006.1 or WP_080807611.1.
- ATP [cytosol] + H2O [cytosol] + 1,2-dioctadecanoyl-sn-glycerol 3-phosphate [cytosol] -> ADP [cytosol] + H+ [cytosol] + Phosphate [cytosol] + 1,2-dioctadecanoyl-sn-glycerol 3-phosphate [periplasm]. Phosphatidate transport via ABC system (n-C18:0, periplasm), encoded by WP_080799006.1 or WP_080807611.1.
- ATP [cytosol] + H2O [cytosol] + 1,2-dioctadec-11-enoyl-sn-glycerol 3-phosphate [cytosol] -> ADP [cytosol] + H+ [cytosol] + Phosphate [cytosol] + 1,2-dioctadec-11-enoyl-sn-glycerol 3-phosphate [periplasm]. Phosphatidate transport via ABC system (n-C18:1, periplasm), encoded by WP_080799006.1 or WP_080807611.1.
- ATP [cytosol] + H2O [cytosol] + Phosphatidylethanolamine (didodecanoyl, n-C12:0) [cytosol] -> ADP [cytosol] + H+ [cytosol] + Phosphate [cytosol] + Phosphatidylethanolamine (didodecanoyl, n-C12:0) [periplasm]. Phosphatidylethanolamine transport via ABC system (n-C12:0, periplasm), encoded by WP_080799006.1 or WP_080799698.1 or WP_080807611.1.
- ATP [cytosol] + H2O [cytosol] + Phosphatidylethanolamine (ditetradecanoyl, n-C14:0) [cytosol] -> ADP [cytosol] + H+ [cytosol] + Phosphate [cytosol] + Phosphatidylethanolamine (ditetradecanoyl, n-C14:0) [periplasm]. Phosphatidylethanolamine transport via ABC system (n-C14:0, periplasm), encoded by WP_080799006.1 or WP_080807611.1.
- ATP [cytosol] + H2O [cytosol] + Phosphatidylethanolamine (ditetradec-7-enoyl, n-C14:1) [cytosol] -> ADP [cytosol] + H+ [cytosol] + Phosphate [cytosol] + Phosphatidylethanolamine (ditetradec-7-enoyl, n-C14:1) [periplasm]. Phosphatidylethanolamine transport via ABC system (n-C14:1, periplasm), encoded by WP_080799006.1 or WP_080807611.1.
- ATP [cytosol] + H2O [cytosol] + Phosphatidylethanolamine (dihexadecanoyl, n-C16:0) [cytosol] -> ADP [cytosol] + H+ [cytosol] + Phosphate [cytosol] + Phosphatidylethanolamine (dihexadecanoyl, n-C16:0) [periplasm]. Phosphatidylethanolamine transport via ABC system (n-C16:0, periplasm), encoded by WP_080799006.1 or WP_080799698.1 or WP_080807611.1.
- ATP [cytosol] + H2O [cytosol] + Phosphatidylethanolamine (dihexadec-9enoyl, n-C16:1) [cytosol] -> ADP [cytosol] + H+ [cytosol] + Phosphate [cytosol] + Phosphatidylethanolamine (dihexadec-9enoyl, n-C16:1) [periplasm]. Phosphatidylethanolamine transport via ABC system (n-C16:1, periplasm), encoded by WP_080799006.1 or WP_080799698.1 or WP_080807611.1.
- ATP [cytosol] + H2O [cytosol] + Phosphatidylethanolamine (dioctadecanoyl, n-C18:0) [cytosol] -> ADP [cytosol] + H+ [cytosol] + Phosphate [cytosol] + Phosphatidylethanolamine (dioctadecanoyl, n-C18:0) [periplasm]. Phosphatidylethanolamine transport via ABC system (n-C18:0, periplasm), encoded by WP_080799006.1 or WP_080799698.1 or WP_080807611.1.
- ATP [cytosol] + H2O [cytosol] + Phosphatidylethanolamine (dioctadec-11-enoyl, n-C18:1) [cytosol] -> ADP [cytosol] + H+ [cytosol] + Phosphate [cytosol] + Phosphatidylethanolamine (dioctadec-11-enoyl, n-C18:1) [periplasm]. Phosphatidylethanolamine transport via ABC system (n-C18:1, periplasm), encoded by WP_080799006.1 or WP_080799698.1 or WP_080807611.1.
- ATP [cytosol] + H2O [cytosol] + Phosphatidylglycerol (didodecanoyl, n-C12:0) [cytosol] -> ADP [cytosol] + H+ [cytosol] + Phosphate [cytosol] + Phosphatidylglycerol (didodecanoyl, n-C12:0) [periplasm]. Phosphatidylglycerol transport via ABC system (n-C12:0, periplasm), encoded by WP_080799006.1 or WP_080807611.1.
- ATP [cytosol] + H2O [cytosol] + Phosphatidylglycerol (ditetradecanoyl, n-C14:0) [cytosol] -> ADP [cytosol] + H+ [cytosol] + Phosphate [cytosol] + Phosphatidylglycerol (ditetradecanoyl, n-C14:0) [periplasm]. Phosphatidylglycerol transport via ABC system (n-C14:0, periplasm), encoded by WP_080799006.1 or WP_080807611.1.
- ATP [cytosol] + H2O [cytosol] + Phosphatidylglycerol (ditetradec-7-enoyl, n-C14:1) [cytosol] -> ADP [cytosol] + H+ [cytosol] + Phosphate [cytosol] + Phosphatidylglycerol (ditetradec-7-enoyl, n-C14:1) [periplasm]. Phosphatidylglycerol transport via ABC system (n-C14:1, periplasm), encoded by WP_080799006.1 or WP_080807611.1.
- ATP [cytosol] + H2O [cytosol] + Phosphatidylglycerol (dihexadecanoyl, n-C16:0) [cytosol] -> ADP [cytosol] + H+ [cytosol] + Phosphate [cytosol] + Phosphatidylglycerol (dihexadecanoyl, n-C16:0) [periplasm]. Phosphatidylglycerol transport via ABC system (n-C16:0, periplasm), encoded by WP_080799006.1 or WP_080807611.1.
- ATP [cytosol] + H2O [cytosol] + Phosphatidylglycerol (dihexadec-9-enoyl, n-C16:1) [cytosol] -> ADP [cytosol] + H+ [cytosol] + Phosphate [cytosol] + Phosphatidylglycerol (dihexadec-9-enoyl, n-C16:1) [periplasm]. Phosphatidylglycerol transport via ABC system (n-C16:1, periplasm), encoded by WP_080799006.1 or WP_080807611.1.
- ATP [cytosol] + H2O [cytosol] + Phosphatidylglycerol (dioctadecanoyl, n-C18:0) [cytosol] -> ADP [cytosol] + H+ [cytosol] + Phosphate [cytosol] + Phosphatidylglycerol (dioctadecanoyl, n-C18:0) [periplasm]. Phosphatidylglycerol transport via ABC system (n-C18:0, periplasm), encoded by WP_080799006.1 or WP_080807611.1.
- ATP [cytosol] + H2O [cytosol] + Phosphatidylglycerol (dioctadec-11-enoyl, n-C18:1) [cytosol] -> ADP [cytosol] + H+ [cytosol] + Phosphate [cytosol] + Phosphatidylglycerol (dioctadec-11-enoyl, n-C18:1) [periplasm]. Phosphatidylglycerol transport via ABC system (n-C18:1, periplasm), encoded by WP_080799006.1 or WP_080807611.1.
- ATP [cytosol] + H2O [cytosol] + Phosphatidylglycerophosphate (didodecanoyl, n-C12:0) [cytosol] -> ADP [cytosol] + H+ [cytosol] + Phosphate [cytosol] + Phosphatidylglycerophosphate (didodecanoyl, n-C12:0) [periplasm]. Phosphatidylglycerophosphate transport via ABC system (n-C12:0, periplasm), encoded by WP_080799006.1 or WP_080799698.1 or WP_080807611.1.
- ATP [cytosol] + H2O [cytosol] + Phosphatidylglycerophosphate (ditetradecanoyl, n-C14:0) [cytosol] -> ADP [cytosol] + H+ [cytosol] + Phosphate [cytosol] + Phosphatidylglycerophosphate (ditetradecanoyl, n-C14:0) [periplasm]. Phosphatidylglycerophosphate transport via ABC system (n-C14:0, periplasm), encoded by WP_080799006.1 or WP_080807611.1.
- ATP [cytosol] + H2O [cytosol] + Phosphatidylglycerophosphate (ditetradec-7-enoyl, n-C14:1) [cytosol] -> ADP [cytosol] + H+ [cytosol] + Phosphate [cytosol] + Phosphatidylglycerophosphate (ditetradec-7-enoyl, n-C14:1) [periplasm]. Phosphatidylglycerophosphate transport via ABC system (n-C14:1, periplasm), encoded by WP_080799006.1 or WP_080807611.1.
- ATP [cytosol] + H2O [cytosol] + Phosphatidylglycerophosphate (dihexadecanoyl, n-C16:0) [cytosol] -> ADP [cytosol] + H+ [cytosol] + Phosphate [cytosol] + Phosphatidylglycerophosphate (dihexadecanoyl, n-C16:0) [periplasm]. Phosphatidylglycerophosphate transport via ABC system (n-C16:0, periplasm), encoded by WP_080799006.1 or WP_080799698.1 or WP_080807611.1.
- ATP [cytosol] + H2O [cytosol] + Phosphatidylglycerophosphate (dihexadec-9-enoyl, n-C16:1) [cytosol] -> ADP [cytosol] + H+ [cytosol] + Phosphate [cytosol] + Phosphatidylglycerophosphate (dihexadec-9-enoyl, n-C16:1) [periplasm]. Phosphatidylglycerophosphate transport via ABC system (n-C16:1, periplasm), encoded by WP_080799006.1 or WP_080799698.1 or WP_080807611.1.
- ATP [cytosol] + H2O [cytosol] + Phosphatidylglycerophosphate (dioctadecanoyl, n-C18:0) [cytosol] -> ADP [cytosol] + H+ [cytosol] + Phosphate [cytosol] + Phosphatidylglycerophosphate (dioctadecanoyl, n-C18:0) [periplasm]. Phosphatidylglycerophosphate transport via ABC system (n-C18:0, periplasm), encoded by WP_080799006.1 or WP_080799698.1 or WP_080807611.1.
- ATP [cytosol] + H2O [cytosol] + Phosphatidylglycerophosphate (dioctadec-11-enoyl, n-C18:1) [cytosol] -> ADP [cytosol] + H+ [cytosol] + Phosphate [cytosol] + Phosphatidylglycerophosphate (dioctadec-11-enoyl, n-C18:1) [periplasm]. Phosphatidylglycerophosphate transport via ABC system (n-C18:1, periplasm), encoded by WP_080799006.1 or WP_080799698.1 or WP_080807611.1.
- ATP [cytosol] + H2O [cytosol] + Protoheme [cytosol] -> ADP [cytosol] + H+ [cytosol] + Phosphate [cytosol] + Protoheme [periplasm]. Protoheme transport via ABC system (periplasm) (EC 3.6.3.41), encoded by WP_080798853.1 and WP_080798857.1 and WP_080806168.1.
- 3 Sodium [periplasm] + Phosphate [periplasm] -> 3 Sodium [cytosol] + Phosphate [cytosol]. Phosphate transport in via three Na+ symporter (periplasm), encoded by WP_080802351.1.
- Sodium [periplasm] + Propionate (n-C3:0) [periplasm] -> Sodium [cytosol] + Propionate (n-C3:0) [cytosol]. Na+/Propionate symporter (periplasm), no gene assigned.
- H+ [periplasm] + 1-Propanol [periplasm] -> H+ [cytosol] + 1-Propanol [cytosol]. Propanol transport in via proton symport (periplasm), no gene assigned.
- H+ [periplasm] + Phenylpropanoate [periplasm] <-> H+ [cytosol] + Phenylpropanoate [cytosol]. 3-phenylpropionate transport via proton symport, reversible (periplasm), encoded by WP_087881772.1.
- ATP [cytosol] + H2O [cytosol] + L-Proline [periplasm] -> ADP [cytosol] + H+ [cytosol] + Phosphate [cytosol] + L-Proline [cytosol]. L-proline transport via ABC system (periplasm), encoded by WP_080803690.1 and WP_080803693.1 and WP_080803696.1 and WP_080803807.1.
- ATP [cytosol] + H2O [cytosol] + L-Prolinylglycine [periplasm] -> ADP [cytosol] + H+ [cytosol] + Phosphate [cytosol] + L-Prolinylglycine [cytosol]. L-Prolinylglycine (Pro-Gly) transport via ABC system (periplasm), encoded by WP_080800791.1 and WP_080800793.1 and WP_080800796.1 and WP_080800799.1 and WP_080800805.1.
- ATP [cytosol] + H2O [cytosol] + Putrescine [periplasm] -> ADP [cytosol] + H+ [cytosol] + Phosphate [cytosol] + Putrescine [cytosol]. Putrescine transport via ABC system (periplasm) (EC 3.6.3.31), encoded by WP_080804824.1.
- ATP [cytosol] + H2O [cytosol] + Salmochelin-S4 [cytosol] -> ADP [cytosol] + H+ [cytosol] + Phosphate [cytosol] + Salmochelin-S4 [periplasm]. Salmochelin S4 transport via ABC system periplasm, no gene assigned.
- ATP [cytosol] + H2O [cytosol] + Sulfoacetate [periplasm] -> ADP [cytosol] + H+ [cytosol] + Phosphate [cytosol] + Sulfoacetate [cytosol]. Sulfoacetate transport via ABC system (periplasm), encoded by WP_080797787.1 and WP_080798498.1 and WP_080802092.1.
- D-tartrate [periplasm] <-> D-tartrate [cytosol]. D Tartrate facilitated transport periplasm, no gene assigned.
- ATP [cytosol] + H2O [cytosol] + L-Threonine [periplasm] -> ADP [cytosol] + H+ [cytosol] + Phosphate [cytosol] + L-Threonine [cytosol]. L-threonine transport via ABC system (periplasm), encoded by (WP_080797707.1 and WP_080803874.1 and WP_080803880.1 and WP_080803883.1 and WP_080804180.1) or (WP_080803874.1 and WP_080803877.1 and WP_080803880.1 and WP_080803883.1 and WP_080804180.1).
- H+ [periplasm] + L-Threonine [periplasm] <-> H+ [cytosol] + L-Threonine [cytosol]. L-threonine reversible transport via proton symport (periplasm), no gene assigned.
- ATP [cytosol] + H2O [cytosol] + L-Valine [periplasm] -> ADP [cytosol] + H+ [cytosol] + Phosphate [cytosol] + L-Valine [cytosol]. L-valine transport via ABC system (periplasm), encoded by (WP_080801052.1 and WP_080803883.1 and WP_080806342.1 and WP_080806470.1) or (WP_080803690.1 and WP_080803693.1 and WP_080803696.1 and WP_080803807.1) or (WP_080797707.1 and WP_080803874.1 and WP_080803880.1 and WP_080803883.1 and WP_080804180.1) or (WP_080803874.1 and WP_080803877.1 and WP_080803880.1 and WP_080803883.1 and WP_080804180.1).
- Zinc [cytosol] + H+ [periplasm] + Potassium [periplasm] -> H+ [cytosol] + Potassium [cytosol] + Zinc [periplasm]. Zinc transport out via antiport (periplasm), encoded by WP_080800104.1 and WP_080800107.1 and WP_080801091.1 and WP_080805389.1.
- ATP [cytosol] + H2O [cytosol] + L-Arginine [periplasm] -> ADP [cytosol] + L-Arginine [cytosol] + H+ [cytosol] + Phosphate [cytosol]. L-arginine transport via ABC system (periplasm) (EC 3.6.3.21), encoded by (WP_080797608.1 and WP_087881794.1) or (WP_080803690.1 and WP_080803693.1 and WP_080803696.1 and WP_080803807.1).
- L-Arginine [cytosol] + H+ [periplasm] -> H+ [cytosol] + L-Arginine [periplasm]. L-arginine transport out via proton antiport (cytoplasm to periplasm), encoded by WP_080802049.1.
- H+ [periplasm] + Arsenate [periplasm] <-> Arsenate [cytosol] + H+ [cytosol]. Arsenate reversible transport via symport (periplasm), no gene assigned.
- Arsenate [cytosol] + Sodium [periplasm] -> Sodium [cytosol] + Arsenate [periplasm]. Arsenate transporter via sodium antiport (periplasm), encoded by WP_080801748.1.
- ATP [cytosol] + H2O [cytosol] + L-Cysteine [periplasm] -> ADP [cytosol] + L-Cysteine [cytosol] + H+ [cytosol] + Phosphate [cytosol]. L-cysteine uptake via ABC system (periplasm) (EC 3.6.3.21), encoded by WP_080797611.1 and WP_080803865.1 and WP_080804179.1.
- L-Cysteine [cytosol] -> L-Cysteine [periplasm]. L-cysteine export via facilitated transport, encoded by WP_080800594.1.
- GTP [cytosol] + H2O [cytosol] + Fe2+ [periplasm] -> Fe2+ [cytosol] + GDP [cytosol] + H+ [cytosol] + Phosphate [cytosol]. Iron (II) transport via ABC system (GTP) (periplasm), encoded by WP_080798299.1.
- Fe2+ [cytosol] + H+ [periplasm] + Potassium [periplasm] -> H+ [cytosol] + Potassium [cytosol] + Fe2+ [periplasm]. Iron(II) transport out via antiport (periplasm), encoded by WP_080800104.1 and WP_080800107.1 and WP_080801091.1 and WP_080805389.1.
- ATP [cytosol] + Reduced glutathione [cytosol] + H2O [cytosol] -> ADP [cytosol] + H+ [cytosol] + Phosphate [cytosol] + Reduced glutathione [periplasm]. Glutathione export via ABC system (cytoplasm to periplasm), encoded by WP_080799006.1.
- ATP [cytosol] + H2O [cytosol] + Reduced glutathione [periplasm] -> ADP [cytosol] + Reduced glutathione [cytosol] + H+ [cytosol] + Phosphate [cytosol]. Reduced glutathione via ABC system (periplasm), encoded by (WP_080801289.1 and WP_080801305.1 and WP_080801659.1 and WP_080802253.1) or (WP_080801289.1 and WP_080801656.1 and WP_080801659.1 and WP_080802253.1).
- H+ [cytosol] + Indole [cytosol] -> H+ [periplasm] + Indole [periplasm]. Indole transport via proton symport, irreversible (periplasm), encoded by WP_080800317.1 or (WP_080798118.1 and WP_080800271.1 and WP_080800317.1).
- H+ [periplasm] + Indole [periplasm] <-> H+ [cytosol] + Indole [cytosol]. Indole transport via proton symport, reversible (periplasm), no gene assigned.
- ATP [cytosol] + H2O [cytosol] + L-Lysine [periplasm] -> ADP [cytosol] + H+ [cytosol] + L-Lysine [cytosol] + Phosphate [cytosol]. L-lysine transport via ABC system (periplasm) (EC 3.6.3.21), encoded by WP_080797608.1 and WP_087881794.1.
- L-Lysine [cytosol] + H+ [periplasm] -> H+ [cytosol] + L-Lysine [periplasm]. L-lysine transport out via proton antiport (cytoplasm to periplasm), encoded by WP_080802049.1.